Organism: Agaricicola taiwanensis. Proteins placed by automatic annotation (unreviewed entries).

Sub-pathway: L-glutamate from L-proline
Step 2 of 2: L-glutamate gamma-semialdehyde dehydrogenase (EC 1.2.1.88); proline dehydrogenase (EC 1.5.5.2). Genes: putA1 (GCM10007276_02770, A0A8J2VJJ7)
  L-glutamate 5-semialdehyde + NAD(+) + H2O = L-glutamate + NADH + 2 H(+) [RHEA:30235]
  L-proline + a quinone = (S)-1-pyrroline-5-carboxylate + a quinol + H(+) [RHEA:23784]

Pathway: L-proline degradation into L-glutamate (amino-acid degradation) in Agaricicola taiwanensis.
